MapMan bin: DNA damage response > nonhomologous end-joining (NHEJ) repair
Species: Calamus simplicifolius
Database: MapMan bin assignment (PLAZA 5.0)
Identifier: 14.4
Parent bin: DNA damage response
Child terms with annotated genes: DNA damage response > nonhomologous end-joining (NHEJ) repair > Ku70-Ku80 helicase complex (7); DNA damage response > nonhomologous end-joining (NHEJ) repair > KU-helicase-associated DNA exonuclease (WEX) (1); DNA damage response > nonhomologous end-joining (NHEJ) repair > LIG4-XRCC4 ligase complex (1); DNA damage response > nonhomologous end-joining (NHEJ) repair > DNA ligase (LIG6) (1)

DNA damage response > nonhomologous end-joining (NHEJ) repair > Ku70-Ku80 helicase complex (7):
CALSI_Maker00008444, CALSI_Maker00018158, CALSI_Maker00040665, CALSI_Maker00044434, CALSI_Maker00044437, CALSI_Maker00044439, CALSI_Maker00044446

DNA damage response > nonhomologous end-joining (NHEJ) repair > KU-helicase-associated DNA exonuclease (WEX) (1):
CALSI_Maker00043026

DNA damage response > nonhomologous end-joining (NHEJ) repair > LIG4-XRCC4 ligase complex (1):
CALSI_Maker00011982

DNA damage response > nonhomologous end-joining (NHEJ) repair > DNA ligase (LIG6) (1):
CALSI_Maker00050199
